# Base excision repair - Skermania pinensis
KEGG pathway spin03410
Organism: Skermania pinensis (Prokaryotes > Bacteria > Actinomycetota > Skermania)
Genes are placed on KEGG's reference pathway by orthology. The organism may not use every step.
Class: Genetic Information Processing > Replication and repair

Base excision repair (BER) is the predominant DNA damage repair pathway for the processing of small base lesions, derived from oxidation and alkylation damages. BER is normally defined as DNA repair initiated by lesion-specific DNA glycosylases and completed by either of the two sub-pathways: short-patch BER where only one nucleotide is replaced and long-patch BER where 2-13 nucleotides are replaced. Each sub-pathway of BER relies on the formation of protein complexes that assemble at the site of the DNA lesion and facilitate repair in a coordinated fashion. This process of complex formation appears to provide an increase in specificity and efficiency to the BER pathway, thereby facilitating the maintenance of genome integrity by preventing the accumulation of highly toxic repair intermediates.

Genes
* nth (KV203_01765): endonuclease III [K10773; EC 3.2.2.-, 4.2.99.18]
* KV203_07585: endonuclease III [K10773; EC 3.2.2.-, 4.2.99.18]
* KV203_12345: uracil-DNA glycosylase [K03648; EC 3.2.2.27]
* KV203_17765: A/G-specific adenine glycosylase [K03575; EC 3.2.2.31]
* KV203_11115: DNA-3-methyladenine glycosylase [K03652; EC 3.2.2.21]
* mutM (KV203_12275): bifunctional DNA-formamidopyrimidine glycosylase/DNA-(apurinic or apyrimidinic site) lyase [K10563; EC 3.2.2.23, 4.2.99.18]
* KV203_15305: Fpg/Nei family DNA glycosylase [K10563; EC 3.2.2.23, 4.2.99.18]
* KV203_00065: DNA-3-methyladenine glycosylase [K01247; EC 3.2.2.21]
* KV203_00070: DNA-3-methyladenine glycosylase I [K01246; EC 3.2.2.20]
* KV203_14930: uracil-DNA glycosylase [K21929; EC 3.2.2.27]
* xth (KV203_18685): exodeoxyribonuclease III [K01142; EC 3.1.11.2]
* KV203_13950: deoxyribonuclease IV [K01151; EC 3.1.21.2]
* polA (KV203_11410): DNA polymerase I [K02335; EC 2.7.7.7]
* ligA (KV203_12530): NAD-dependent DNA ligase LigA [K01972; EC 6.5.1.2]
